# Peptidoglycan biosynthesis - Frondihabitans sucicola
KEGG pathway fsb00550
Organism: Frondihabitans sucicola (Prokaryotes > Bacteria > Actinomycetota > Frondihabitans)
The steps and any description are KEGG's general ones. This genome's genes are matched to them by orthology.
Class: Metabolism > Glycan biosynthesis and metabolism

Reactions
UDP-N-acetyl-alpha-D-glucosamine => UDP-N-acetyl-3-(1-carboxyvinyl)-D-glucosamine. Phosphoenolpyruvate + UDP-N-acetyl-alpha-D-glucosamine <=> UDP-N-acetyl-3-(1-carboxyvinyl)-D-glucosamine + Orthophosphate (R00660, EC 2.5.1.7). Catalysed by UDP-N-acetylglucosamine 1-carboxyvinyltransferase: GCM10025867_34570.
UDP-N-acetyl-3-(1-carboxyvinyl)-D-glucosamine => UDP-N-acetylmuramate. UDP-N-acetylmuramate + NAD+ <=> UDP-N-acetyl-3-(1-carboxyvinyl)-D-glucosamine + NADH + H+ (R03191, EC 1.3.1.98). Catalysed by UDP-N-acetylmuramate dehydrogenase: GCM10025867_39580.
UDP-N-acetylmuramate => UDP-N-acetylmuramoyl-L-alanine. ATP + UDP-N-acetylmuramate + L-Alanine <=> ADP + Orthophosphate + UDP-N-acetylmuramoyl-L-alanine (R03193, EC 6.3.2.8). Catalysed by UDP-N-acetylmuramate--alanine ligase: murC (GCM10025867_26820).
UDP-N-acetylmuramoyl-L-alanine => UDP-N-acetylmuramoyl-L-alanyl-D-glutamate. ATP + UDP-N-acetylmuramoyl-L-alanine + D-Glutamate <=> ADP + Orthophosphate + UDP-N-acetylmuramoyl-L-alanyl-D-glutamate (R02783, EC 6.3.2.9). Catalysed by UDP-N-acetylmuramoylalanine--D-glutamate ligase: murD (GCM10025867_26780).
UDP-N-acetylmuramoyl-L-alanyl-gamma-D-glutamyl-L-lysine + D-Alanyl-D-alanine => UDPMurNAc(oyl-L-Ala-D-gamma-Glu-L-Lys-D-Ala-D-Ala). ATP + UDP-N-acetylmuramoyl-L-alanyl-gamma-D-glutamyl-L-lysine + D-Alanyl-D-alanine <=> ADP + Orthophosphate + UDPMurNAc(oyl-L-Ala-D-gamma-Glu-L-Lys-D-Ala-D-Ala) (R04573, EC 6.3.2.10). Catalysed by UDP-N-acetylmuramoyl-tripeptide--D-alanyl-D-alanine ligase: murF (GCM10025867_26760).
UDPMurNAc(oyl-L-Ala-D-gamma-Glu-L-Lys-D-Ala-D-Ala) + di-trans,poly-cis-Undecaprenyl phosphate => MurAc(oyl-L-Ala-D-gamma-Glu-L-Lys-D-Ala-D-Ala)-diphospho-undecaprenol. UDPMurNAc(oyl-L-Ala-D-gamma-Glu-L-Lys-D-Ala-D-Ala) + di-trans,poly-cis-Undecaprenyl phosphate <=> UMP + MurAc(oyl-L-Ala-D-gamma-Glu-L-Lys-D-Ala-D-Ala)-diphospho-undecaprenol (R05629, EC 2.7.8.13). Catalysed by phospho-N-acetylmuramoyl-pentapeptide-transferase: mraY (GCM10025867_26770).
MurAc(oyl-L-Ala-D-gamma-Glu-L-Lys-D-Ala-D-Ala)-diphospho-undecaprenol => Undecaprenyl-diphospho-N-acetylmuramoyl-(N-acetylglucosamine)-L-alanyl-gamma-D-glutamyl-L-lysyl-D-alanyl-D-alanine. MurAc(oyl-L-Ala-D-gamma-Glu-L-Lys-D-Ala-D-Ala)-diphospho-undecaprenol + UDP-N-acetyl-alpha-D-glucosamine <=> Undecaprenyl-diphospho-N-acetylmuramoyl-(N-acetylglucosamine)-L-alanyl-gamma-D-glutamyl-L-lysyl-D-alanyl-D-alanine + UDP (R05662, EC 2.4.1.227). Catalysed by UDP-N-acetylglucosamine--N-acetylmuramyl-(pentapeptide) pyrophosphoryl-undecaprenol N-acetylglucosamine transferase: GCM10025867_26810.
Undecaprenyl-diphospho-N-acetylmuramoyl-(N-acetylglucosamine)-L-alanyl-gamma-D-glutamyl-L-lysyl-D-alanyl-D-alanine => Undecaprenyl-diphospho-N-acetylmuramoyl-(N-acetylglucosamine)-L-alanyl-D-isoglutaminyl-L-lysyl-D-alanyl-D-alanine. ATP + Undecaprenyl-diphospho-N-acetylmuramoyl-(N-acetylglucosamine)-L-alanyl-gamma-D-glutamyl-L-lysyl-D-alanyl-D-alanine + Ammonia <=> ADP + Orthophosphate + Undecaprenyl-diphospho-N-acetylmuramoyl-(N-acetylglucosamine)-L-alanyl-D-isoglutaminyl-L-lysyl-D-alanyl-D-alanine (R05030, EC 6.3.5.13). Catalysed by lipid II isoglutaminyl synthase (glutamine-hydrolysing): GCM10025867_30430.
UDP-N-acetylmuramoyl-L-alanyl-D-glutamate => UDP-N-acetylmuramoyl-L-alanyl-gamma-D-glutamyl-meso-2,6-diaminopimelate. ATP + UDP-N-acetylmuramoyl-L-alanyl-D-glutamate + meso-2,6-Diaminoheptanedioate <=> ADP + Orthophosphate + UDP-N-acetylmuramoyl-L-alanyl-gamma-D-glutamyl-meso-2,6-diaminopimelate (R02788, EC 6.3.2.13). Catalysed by UDP-N-acetylmuramoyl-L-alanyl-D-glutamate--2,6-diaminopimelate ligase: murE (GCM10025867_26750).
UDP-N-acetylmuramoyl-L-alanyl-gamma-D-glutamyl-meso-2,6-diaminopimelate + D-Alanyl-D-alanine => UDP-N-acetylmuramoyl-L-alanyl-D-glutamyl-6-carboxy-L-lysyl-D-alanyl-D-alanine. ATP + UDP-N-acetylmuramoyl-L-alanyl-gamma-D-glutamyl-meso-2,6-diaminopimelate + D-Alanyl-D-alanine <=> ADP + Orthophosphate + UDP-N-acetylmuramoyl-L-alanyl-D-glutamyl-6-carboxy-L-lysyl-D-alanyl-D-alanine (R04617, EC 6.3.2.10). Catalysed by UDP-N-acetylmuramoyl-tripeptide--D-alanyl-D-alanine ligase: murF.
UDP-N-acetylmuramoyl-L-alanyl-D-glutamyl-6-carboxy-L-lysyl-D-alanyl-D-alanine + di-trans,poly-cis-Undecaprenyl phosphate => Undecaprenyl-diphospho-N-acetylmuramoyl-L-alanyl-D-glutamyl-meso-2,6-diaminopimeloyl-D-alanyl-D-alanine. UDP-N-acetylmuramoyl-L-alanyl-D-glutamyl-6-carboxy-L-lysyl-D-alanyl-D-alanine + di-trans,poly-cis-Undecaprenyl phosphate <=> UMP + Undecaprenyl-diphospho-N-acetylmuramoyl-L-alanyl-D-glutamyl-meso-2,6-diaminopimeloyl-D-alanyl-D-alanine (R05630, EC 2.7.8.13). Catalysed by phospho-N-acetylmuramoyl-pentapeptide-transferase: mraY.
Undecaprenyl-diphospho-N-acetylmuramoyl-L-alanyl-D-glutamyl-meso-2,6-diaminopimeloyl-D-alanyl-D-alanine => Undecaprenyl-diphospho-N-acetylmuramoyl-(N-acetylglucosamine)-L-alanyl-D-glutamyl-meso-2,6-diaminopimeloyl-D-alanyl-D-alanine. Undecaprenyl-diphospho-N-acetylmuramoyl-L-alanyl-D-glutamyl-meso-2,6-diaminopimeloyl-D-alanyl-D-alanine + UDP-N-acetyl-alpha-D-glucosamine <=> Undecaprenyl-diphospho-N-acetylmuramoyl-(N-acetylglucosamine)-L-alanyl-D-glutamyl-meso-2,6-diaminopimeloyl-D-alanyl-D-alanine + UDP (R05032, EC 2.4.1.227). Catalysed by UDP-N-acetylglucosamine--N-acetylmuramyl-(pentapeptide) pyrophosphoryl-undecaprenol N-acetylglucosamine transferase: GCM10025867_26810.
UDP-N-acetyl-3-(1-carboxyvinyl)-D-glucosamine => UDP-N-acetylmuramate. UDP-N-acetylmuramate + NADP+ <=> UDP-N-acetyl-3-(1-carboxyvinyl)-D-glucosamine + NADPH + H+ (R03192, EC 1.3.1.98). Catalysed by UDP-N-acetylmuramate dehydrogenase: GCM10025867_39580.
D-Alanine <=> D-Alanyl-D-alanine. ATP + 2 D-Alanine <=> ADP + Orthophosphate + D-Alanyl-D-alanine (R01150, EC 6.3.2.4). Catalysed by D-alanine-D-alanine ligase: ddlA (GCM10025867_09150), ddl (GCM10025867_35660).
trans,trans-Farnesyl diphosphate => di-trans,poly-cis-Undecaprenyl diphosphate. trans,trans-Farnesyl diphosphate + 8 Isopentenyl diphosphate <=> di-trans,poly-cis-Undecaprenyl diphosphate + 8 Diphosphate (R06447, EC 2.5.1.31). Catalysed by undecaprenyl diphosphate synthase: GCM10025867_31500.
di-trans,poly-cis-Undecaprenyl diphosphate => di-trans,poly-cis-Undecaprenyl phosphate. di-trans,poly-cis-Undecaprenyl diphosphate + H2O <=> di-trans,poly-cis-Undecaprenyl phosphate + Orthophosphate (R05627, EC 3.6.1.27). Catalysed by undecaprenyl-diphosphatase: bacA (GCM10025867_27920).

Other genes on the map
GCM10025867_26740: cell division protein FtsI [K03587; EC 3.4.16.4]
GCM10025867_09480: cell division protein FtsI [K05364]
GCM10025867_28090: hypothetical protein [K07258; EC 3.4.16.4]
GCM10025867_38650: hypothetical protein [K07259; EC 3.4.16.4, 3.4.21.-]
GCM10025867_15430: hypothetical protein [K07260; EC 3.4.17.14]
